Organism: Malaciobacter molluscorum LMG 25693. Proteins placed by automatic annotation (unreviewed entries).

Sub-pathway: 3-deoxy-D-manno-octulosonate from D-ribulose 5-phosphate
Step 2 of 3: 3-deoxy-8-phosphooctulonate synthase (EC 2.5.1.55). Genes: CPU12_13265 (A0A2G1DEX9)
  D-arabinose 5-phosphate + phosphoenolpyruvate + H2O = 3-deoxy-alpha-D-manno-2-octulosonate-8-phosphate + phosphate [RHEA:14053]

Pathway: 3-deoxy-D-manno-octulosonate biosynthesis (carbohydrate biosynthesis) in Malaciobacter molluscorum LMG 25693.
